One subsystem of EMBL GEMs Nocardioides luteus BAFB, a genome-scale metabolic model of Nocardioides luteus BAFB: 101 reactions and 21 genes.
The model file names no subsystems; reactions are grouped by the subsystem or pathway that their identifiers have in BiGG, VMH, KEGG or MetaCyc, so a group may be only a fragment of its pathway.

1. 2-acyl-glycerophospho-ethanolamine acyltransferase (n-C12:0)
   2-Acyl-sn-glycero-3-phosphoethanolamine (n-C12:0) + ATP + Dodecanoate (n-C12:0) => AMP + Phosphatidylethanolamine (didodecanoyl, n-C12:0) + Diphosphate  (cytosol)
   Genes: WP_045550164.1 or WP_045550776.1

2. 2-acyl-glycerophospho-ethanolamine acyltransferase (n-C14:0)
   2-Acyl-sn-glycero-3-phosphoethanolamine (n-C14:0) + ATP + Tetradecanoate (n-C14:0) => AMP + Phosphatidylethanolamine (ditetradecanoyl, n-C14:0) + Diphosphate  (cytosol)
   Genes: WP_045550164.1 or WP_045550776.1

3. 2-acyl-glycerophospho-ethanolamine acyltransferase (n-C18:1)
   2-Acyl-sn-glycero-3-phosphoethanolamine (n-C18:1) + ATP + Octadecenoate (n-C18:1) => AMP + Phosphatidylethanolamine (dioctadec-11-enoyl, n-C18:1) + Diphosphate  (cytosol)
   Genes: WP_045550164.1 or WP_045550776.1

4. Diacylglycerol kinase (n-C12:0)
   1,2-Diacyl-sn-glycerol (didodecanoyl, n-C12:0) + ATP => ADP + H+ + 1,2-didodecanoyl-sn-glycerol 3-phosphate  (cytosol)
   Genes: WP_052693425.1

5. CDP-diacylglycerol synthetase (n-C12:0), EC 2.7.7.41
   CTP + H+ + 1,2-didodecanoyl-sn-glycerol 3-phosphate => CDP-1,2-didodecanoylglycerol + Diphosphate  (cytosol)

6. Phosphatidylglycerol synthase (n-C12:0), EC 2.7.8.5
   CDP-1,2-didodecanoylglycerol + Glycerol 3-phosphate => CMP + H+ + Phosphatidylglycerophosphate (didodecanoyl, n-C12:0)  (cytosol)

7. Phosphatidylglycerol phosphate phosphatase (n-C14:0), EC 3.1.3.27
   H2O + Phosphatidylglycerophosphate (didodecanoyl, n-C12:0) => Phosphatidylglycerol (didodecanoyl, n-C12:0) + Phosphate  (cytosol)

8. Diacylglycerol kinase (n-C14:0)
   1,2-Diacyl-sn-glycerol (ditetradecanoyl, n-C14:0) + ATP => ADP + H+ + 1,2-ditetradecanoyl-sn-glycerol 3-phosphate  (cytosol)
   Genes: WP_052693425.1

9. CDP-diacylglycerol synthetase (n-C14:0), EC 2.7.7.41
   CTP + H+ + 1,2-ditetradecanoyl-sn-glycerol 3-phosphate => CDP-1,2-ditetradecanoylglycerol + Diphosphate  (cytosol)

10. Phosphatidylglycerol synthase (n-C14:0)
   CDP-1,2-ditetradecanoylglycerol + Glycerol 3-phosphate => CMP + H+ + Phosphatidylglycerophosphate (ditetradecanoyl, n-C14:0)  (cytosol)

11. Phosphatidylglycerol phosphate phosphatase (n-C14:0)
   H2O + Phosphatidylglycerophosphate (ditetradecanoyl, n-C14:0) => Phosphatidylglycerol (ditetradecanoyl, n-C14:0) + Phosphate  (cytosol)

12. Diacylglycerol kinase (n-C14:1)
   1,2-Diacyl-sn-glycerol (ditetradec-7-enoyl, n-C14:1) + ATP => ADP + H+ + 1,2-ditetradec-7-enoyl-sn-glycerol 3-phosphate  (cytosol)
   Genes: WP_052693425.1

13. CDP-diacylglycerol synthetase (n-C14:1), EC 2.7.7.41
   CTP + H+ + 1,2-ditetradec-7-enoyl-sn-glycerol 3-phosphate => CDP-1,2-ditetradec-7-enoylglycerol + Diphosphate  (cytosol)

14. Phosphatidylglycerol synthase (n-C14:1)
   CDP-1,2-ditetradec-7-enoylglycerol + Glycerol 3-phosphate => CMP + H+ + Phosphatidylglycerophosphate (ditetradec-7-enoyl, n-C14:1)  (cytosol)

15. Phosphatidylglycerol phosphate phosphatase (n-C14:1)
   H2O + Phosphatidylglycerophosphate (ditetradec-7-enoyl, n-C14:1) => Phosphatidylglycerol (ditetradec-7-enoyl, n-C14:1) + Phosphate  (cytosol)

16. Diacylglycerol kinase (n-C16:1)
   1,2-Diacyl-sn-glycerol (dihexadec-9-enoyl, n-C16:1) + ATP => ADP + H+ + 1,2-dihexadec-9-enoyl-sn-glycerol 3-phosphate  (cytosol)
   Genes: WP_052693425.1

17. CDP-diacylglycerol synthetase (n-C16:1), EC 2.7.7.41
   CTP + H+ + 1,2-dihexadec-9-enoyl-sn-glycerol 3-phosphate => CDP-1,2-dihexadec-9-enoylglycerol + Diphosphate  (cytosol)

18. Phosphatidylglycerol synthase (n-C16:1), EC 2.7.8.5
   CDP-1,2-dihexadec-9-enoylglycerol + Glycerol 3-phosphate => CMP + H+ + Phosphatidylglycerophosphate (dihexadec-9-enoyl, n-C16:1)  (cytosol)

19. Phosphatidylglycerol phosphate phosphatase (n-C16:1), EC 3.1.3.27
   H2O + Phosphatidylglycerophosphate (dihexadec-9-enoyl, n-C16:1) => Phosphatidylglycerol (dihexadec-9-enoyl, n-C16:1) + Phosphate  (cytosol)

20. Diacylglycerol kinase (n-C18:0)
   1,2-Diacyl-sn-glycerol (dioctadecanoyl, n-C18:0) + ATP => ADP + H+ + 1,2-dioctadecanoyl-sn-glycerol 3-phosphate  (cytosol)
   Genes: WP_052693425.1

21. CDP-diacylglycerol synthetase (n-C18:0), EC 2.7.7.41
   CTP + H+ + 1,2-dioctadecanoyl-sn-glycerol 3-phosphate => CDP-1,2-dioctadecanoylglycerol + Diphosphate  (cytosol)

22. Phosphatidylglycerol synthase (n-C18:0), EC 2.7.8.5
   CDP-1,2-dioctadecanoylglycerol + Glycerol 3-phosphate => CMP + H+ + Phosphatidylglycerophosphate (dioctadecanoyl, n-C18:0)  (cytosol)

23. Phosphatidylglycerol phosphate phosphatase (n-C18:0), EC 3.1.3.27
   H2O + Phosphatidylglycerophosphate (dioctadecanoyl, n-C18:0) => Phosphatidylglycerol (dioctadecanoyl, n-C18:0) + Phosphate  (cytosol)

24. Phosphatidylserine syntase (n-C18:0), EC 2.7.8.8
   CDP-1,2-dioctadecanoylglycerol + L-Serine => CMP + H+ + Phosphatidylserine (dioctadecanoyl, n-C18:0)  (cytosol)

25. Phosphatidylserine decarboxylase (n-C18:0), EC 4.1.1.65
   H+ + Phosphatidylserine (dioctadecanoyl, n-C18:0) => CO2 + Phosphatidylethanolamine (dioctadecanoyl, n-C18:0)  (cytosol)

26. Diacylglycerol kinase (n-C18:1)
   1,2-Diacyl-sn-glycerol (dioctadec-11-enoyl, n-C18:1) + ATP => ADP + H+ + 1,2-dioctadec-11-enoyl-sn-glycerol 3-phosphate  (cytosol)
   Genes: WP_052693425.1

27. CDP-diacylglycerol synthetase (n-C18:1), EC 2.7.7.41
   CTP + H+ + 1,2-dioctadec-11-enoyl-sn-glycerol 3-phosphate => CDP-1,2-dioctadec-11-enoylglycerol + Diphosphate  (cytosol)

28. Phosphatidylglycerol synthase (n-C18:1), EC 2.7.8.5
   CDP-1,2-dioctadec-11-enoylglycerol + Glycerol 3-phosphate => CMP + H+ + Phosphatidylglycerophosphate (dioctadec-11-enoyl, n-C18:1)  (cytosol)

29. Phosphatidylglycerol phosphate phosphatase (n-C18:1), EC 3.1.3.27
   H2O + Phosphatidylglycerophosphate (dioctadec-11-enoyl, n-C18:1) => Phosphatidylglycerol (dioctadec-11-enoyl, n-C18:1) + Phosphate  (cytosol)

30. Glycerophosphodiester phosphodiesterase (Glycerophosphocholine), EC 3.1.4.46
   Sn-Glycero-3-phosphocholine + H2O => Choline + Glycerol 3-phosphate + H+  (cytosol)
   Genes: WP_052693776.1

31. Glycerol-3-phosphate acyltransferase (C12:0), EC 2.3.1.15
   Dodecanoyl-ACP (n-C12:0ACP) + Glycerol 3-phosphate => 1-dodecanoyl-sn-glycerol 3-phosphate + Acyl carrier protein  (cytosol)

32. 1-tetradecanoyl-sn-glycerol 3-phosphate O-acyltransferase (n-C12:0), EC 2.3.1.51
   1-dodecanoyl-sn-glycerol 3-phosphate + Dodecanoyl-ACP (n-C12:0ACP) => Acyl carrier protein + 1,2-didodecanoyl-sn-glycerol 3-phosphate  (cytosol)
   Genes: WP_045547671.1

33. Glycerol-3-phosphate acyltransferase (C14:0), EC 2.3.1.15
   Glycerol 3-phosphate + Myristoyl-ACP (n-C14:0ACP) => 1-tetradecanoyl-sn-glycerol 3-phosphate + Acyl carrier protein  (cytosol)

34. 1-tetradecanoyl-sn-glycerol 3-phosphate O-acyltransferase (n-C14:0), EC 2.3.1.51
   1-tetradecanoyl-sn-glycerol 3-phosphate + Myristoyl-ACP (n-C14:0ACP) => Acyl carrier protein + 1,2-ditetradecanoyl-sn-glycerol 3-phosphate  (cytosol)
   Genes: WP_045547671.1

35. Glycerol-3-phosphate acyltransferase (C14:1), EC 2.3.1.15
   Glycerol 3-phosphate + Cis-tetradec-7-enoyl-[acyl-carrier protein] (n-C14:1) => 1-tetradec-7-enoyl-sn-glycerol 3-phosphate + Acyl carrier protein  (cytosol)

36. 1-tetradec-7-enoyl-sn-glycerol 3-phosphate O-acyltransferase (n-C14:1), EC 2.3.1.51
   1-tetradec-7-enoyl-sn-glycerol 3-phosphate + Cis-tetradec-7-enoyl-[acyl-carrier protein] (n-C14:1) => Acyl carrier protein + 1,2-ditetradec-7-enoyl-sn-glycerol 3-phosphate  (cytosol)
   Genes: WP_045547671.1

37. Glycerol-3-phosphate acyltransferase (C16:0), EC 2.3.1.15
   Glycerol 3-phosphate + Palmitoyl-ACP (n-C16:0ACP) => 1-hexadecanoyl-sn-glycerol 3-phosphate + Acyl carrier protein  (cytosol)

38. 1-hexadecanoyl-sn-glycerol 3-phosphate O-acyltransferase (n-C16:0), EC 2.3.1.51
   1-hexadecanoyl-sn-glycerol 3-phosphate + Palmitoyl-ACP (n-C16:0ACP) => Acyl carrier protein + 1,2-dihexadecanoyl-sn-glycerol 3-phosphate  (cytosol)
   Genes: WP_045547671.1 or WP_045550454.1 or WP_045551027.1

39. CDP-diacylglycerol synthetase (n-C16:0), EC 2.7.7.41
   CTP + H+ + 1,2-dihexadecanoyl-sn-glycerol 3-phosphate => CDP-1,2-dihexadecanoylglycerol + Diphosphate  (cytosol)
   Genes: WP_045549306.1

40. CDPPT160
   CDP-1,2-dihexadecanoylglycerol + Myo-Inositol => CMP + H+ + Phosphatidyl 1D myo inositol  (cytosol)
   Genes: WP_045551732.1

41. Phosphatidylglycerol synthase (n-C16:0), EC 2.7.8.5
   CDP-1,2-dihexadecanoylglycerol + Glycerol 3-phosphate => CMP + H+ + Phosphatidylglycerophosphate (dihexadecanoyl, n-C16:0)  (cytosol)
   Genes: WP_045548566.1

42. Phosphatidylglycerol phosphate phosphatase (n-C16:0), EC 3.1.3.27
   H2O + Phosphatidylglycerophosphate (dihexadecanoyl, n-C16:0) => Phosphatidylglycerol (dihexadecanoyl, n-C16:0) + Phosphate  (cytosol)

43. Phosphatidylserine syntase (n-C16:0), EC 2.7.8.8
   CDP-1,2-dihexadecanoylglycerol + L-Serine => CMP + H+ + Phosphatidylserine (dihexadecanoyl, n-C16:0)  (cytosol)

44. Phosphatidylserine decarboxylase (n-C16:0), EC 4.1.1.65
   H+ + Phosphatidylserine (dihexadecanoyl, n-C16:0) => CO2 + Phosphatidylethanolamine (dihexadecanoyl, n-C16:0)  (cytosol)

45. Phosphatidate phosphatase (n-C16:0), EC 3.1.3.4
   H2O + 1,2-dihexadecanoyl-sn-glycerol 3-phosphate => 1,2-Diacyl-sn-glycerol (dihexadecanoyl, n-C16:0) + Phosphate  (cytosol)
   Genes: WP_045550133.1

46. Diacylglycerol kinase (n-C16:0), EC 2.7.1.107
   1,2-Diacyl-sn-glycerol (dihexadecanoyl, n-C16:0) + ATP => ADP + H+ + 1,2-dihexadecanoyl-sn-glycerol 3-phosphate  (cytosol)
   Genes: WP_045547986.1 or WP_052693425.1

47. Glycerol-3-phosphate acyltransferase (C16:1), EC 2.3.1.15
   Glycerol 3-phosphate + Cis-hexadec-9-enoyl-[acyl-carrier protein] (n-C16:1) => 1-hexadec-9-enoyl-sn-glycerol 3-phosphate + Acyl carrier protein  (cytosol)

48. 1-hexadec-7-enoyl-sn-glycerol 3-phosphate O-acyltransferase (n-C16:1), EC 2.3.1.51
   1-hexadec-9-enoyl-sn-glycerol 3-phosphate + Cis-hexadec-9-enoyl-[acyl-carrier protein] (n-C16:1) => Acyl carrier protein + 1,2-dihexadec-9-enoyl-sn-glycerol 3-phosphate  (cytosol)
   Genes: WP_045547671.1 or WP_045550454.1

49. Glycerol-3-phosphate acyltransferase (C18:0), EC 2.3.1.15
   Glycerol 3-phosphate + Octadecanoyl-ACP (n-C18:0ACP) => 1-octadecanoyl-sn-glycerol 3-phosphate + Acyl carrier protein  (cytosol)

50. 1-octadecanoyl-sn-glycerol 3-phosphate O-acyltransferase (n-C18:0), EC 2.3.1.51
   1-octadecanoyl-sn-glycerol 3-phosphate + Octadecanoyl-ACP (n-C18:0ACP) => Acyl carrier protein + 1,2-dioctadecanoyl-sn-glycerol 3-phosphate  (cytosol)
   Genes: WP_045547671.1 or WP_045550454.1

51. Glycerol-3-phosphate acyltransferase (C18:1), EC 2.3.1.15
   Glycerol 3-phosphate + Cis-octadec-11-enoyl-[acyl-carrier protein] (n-C18:1) => 1-octadec-11-enoyl-sn-glycerol 3-phosphate + Acyl carrier protein  (cytosol)

52. 1-octadec-7-enoyl-sn-glycerol 3-phosphate O-acyltransferase (n-C18:1), EC 2.3.1.51
   1-octadec-11-enoyl-sn-glycerol 3-phosphate + Cis-octadec-11-enoyl-[acyl-carrier protein] (n-C18:1) => Acyl carrier protein + 1,2-dioctadec-11-enoyl-sn-glycerol 3-phosphate  (cytosol)
   Genes: WP_045547671.1 or WP_045550454.1

53. Glycerol-3-phosphate dehydrogenase (NAD), EC 1.1.1.94
   Glycerol 3-phosphate + Nicotinamide adenine dinucleotide <=> Dihydroxyacetone phosphate + H+ + Nicotinamide adenine dinucleotide - reduced  (cytosol)
   Genes: WP_045550223.1 or WP_045550416.1 or WP_045551211.1

54. Glycerophosphodiester phosphodiesterase (Glycerophosphoglycerol), EC 3.1.4.46
   Glycerophosphoglycerol + H2O => Glycerol + Glycerol 3-phosphate + H+  (cytosol)
   Genes: WP_052693776.1

55. Lysophospholipase L2 (2-acylglycerophosphotidate, n-C14:1), EC 3.1.1.5
   2-tetradec-7-enoyl-sn-glycerol 3-phosphate + H2O => Glycerol 3-phosphate + 2 H+ + Tetradecenoate (n-C14:1)  (cytosol)

56. 2-acyl-glycerophospho-ethanolamine acyltransferase (n-C14:1)
   2-Acyl-sn-glycero-3-phosphoethanolamine (n-C14:1) + ATP + Tetradecenoate (n-C14:1) => AMP + Phosphatidylethanolamine (ditetradec-7-enoyl, n-C14:1) + Diphosphate  (cytosol)
   Genes: WP_045550164.1 or WP_045550776.1

57. Lysophospholipase L2 (2-acylglycerophosphotidate, n-C16:1)
   2-hexadec-9-enoyl-sn-glycerol 3-phosphate + H2O => Glycerol 3-phosphate + 2 H+ + Hexadecenoate (n-C16:1)  (cytosol)

58. 2-acyl-glycerophospho-ethanolamine acyltransferase (n-C16:1)
   2-Acyl-sn-glycero-3-phosphoethanolamine (n-C16:1) + ATP + Hexadecenoate (n-C16:1) => AMP + Phosphatidylethanolamine (dihexadec-9enoyl, n-C16:1) + Diphosphate  (cytosol)
   Genes: WP_045550164.1 or WP_045550776.1

59. Lysophospholipase L2 (2-acylglycerophosphoethanolamine, n-C16:0), EC 3.1.1.5
   2-Acyl-sn-glycero-3-phosphoethanolamine (n-C16:0) + H2O => Sn-Glycero-3-phosphoethanolamine + H+ + Hexadecanoate (n-C16:0)  (cytosol)
   Genes: WP_045549112.1

60. Glycerophosphodiester phosphodiesterase (Glycerophosphoethanolamine), EC 3.1.4.46
   Sn-Glycero-3-phosphoethanolamine + H2O => Ethanolamine + Glycerol 3-phosphate + H+  (cytosol)
   Genes: WP_045549827.1 or WP_045551267.1 or WP_052693776.1 or WP_071326868.1

61. 2-acyl-glycerophospho-ethanolamine acyltransferase (n-C16:0), EC 2.3.1.40
   2-Acyl-sn-glycero-3-phosphoethanolamine (n-C16:0) + ATP + Hexadecanoate (n-C16:0) => AMP + Phosphatidylethanolamine (dihexadecanoyl, n-C16:0) + Diphosphate  (cytosol)
   Genes: WP_045550164.1 or WP_045550776.1

62. Lysophospholipase L2 (2-acylglycerophosphoethanolamine, n-C18:0), EC 3.1.1.5
   2-Acyl-sn-glycero-3-phosphoethanolamine (n-C18:0) + H2O => Sn-Glycero-3-phosphoethanolamine + H+ + Octadecanoate (n-C18:0)  (cytosol)
   Genes: WP_045549112.1

63. 2-acyl-glycerophospho-ethanolamine acyltransferase (n-C18:0), EC 2.3.1.40
   2-Acyl-sn-glycero-3-phosphoethanolamine (n-C18:0) + ATP + Octadecanoate (n-C18:0) => AMP + Phosphatidylethanolamine (dioctadecanoyl, n-C18:0) + Diphosphate  (cytosol)
   Genes: WP_045550164.1 or WP_045550776.1

64. Phosphatidylglycerol phosphate phosphatase (periplasm, n-C16:0), EC 3.1.3.27
   H2O + Phosphatidylglycerophosphate (dihexadecanoyl, n-C16:0) => Phosphatidylglycerol (dihexadecanoyl, n-C16:0) + Phosphate  (periplasm)

65. Cardiolipin synthase (periplasmic, n-C16:0)
   2 Phosphatidylglycerol (dihexadecanoyl, n-C16:0) <=> Cardiolipin (tetrahexadecanoyl, n-C16:0) + Glycerol  (periplasm)
   Genes: WP_045548524.1 or WP_045549367.1

66. Cardiolipin hydrolase (periplasm, n-C16:0)
   Cardiolipin (tetrahexadecanoyl, n-C16:0) + H2O => H+ + 1,2-dihexadecanoyl-sn-glycerol 3-phosphate + Phosphatidylglycerol (dihexadecanoyl, n-C16:0)  (periplasm)

67. Phospholipase A2 (phosphatidate, n-C16:0) (periplasm), EC 3.1.1.4
   H2O + 1,2-dihexadecanoyl-sn-glycerol 3-phosphate => 1-hexadecanoyl-sn-glycerol 3-phosphate + H+ + Hexadecanoate (n-C16:0)  (periplasm)

68. Lysophospholipase L1 (2-acylglycerophosphotidate, n-C16:0) (periplasm), EC 3.1.1.5
   1-hexadecanoyl-sn-glycerol 3-phosphate + H2O => Glycerol 3-phosphate + H+ + Hexadecanoate (n-C16:0)  (periplasm)

69. Cardiolipin synthase (periplasmic, n-C12:0)
   2 Phosphatidylglycerol (didodecanoyl, n-C12:0) <=> Cardiolipin (tetradodecanoyl, n-C12:0) + Glycerol  (periplasm)
   Genes: WP_045548524.1 or WP_045549367.1

70. Cardiolipin hydrolase (periplasm, n-C12:0)
   Cardiolipin (tetradodecanoyl, n-C12:0) + H2O => H+ + 1,2-didodecanoyl-sn-glycerol 3-phosphate + Phosphatidylglycerol (didodecanoyl, n-C12:0)  (periplasm)

71. Phosphatidate phosphatase (periplasmic, n-C12:0)
   H2O + 1,2-didodecanoyl-sn-glycerol 3-phosphate => 1,2-Diacyl-sn-glycerol (didodecanoyl, n-C12:0) + Phosphate  (periplasm)

72. Phospholipase A2 (phosphatidate, n-C12:0) (periplasm), EC 3.1.1.4
   H2O + 1,2-didodecanoyl-sn-glycerol 3-phosphate => 1-dodecanoyl-sn-glycerol 3-phosphate + Dodecanoate (n-C12:0) + H+  (periplasm)

73. Lysophospholipase L1 (2-acylglycerophosphotidate, n-C12:0) (periplasm), EC 3.1.1.5
   1-dodecanoyl-sn-glycerol 3-phosphate + H2O => Dodecanoate (n-C12:0) + Glycerol 3-phosphate + H+  (periplasm)

74. Cardiolipin synthase (periplasmic, n-C14:0)
   2 Phosphatidylglycerol (ditetradecanoyl, n-C14:0) <=> Cardiolipin (tetratetradecanoyl, n-C14:0) + Glycerol  (periplasm)
   Genes: WP_045548524.1 or WP_045549367.1

75. Cardiolipin hydrolase (periplasm, n-C14:0)
   Cardiolipin (tetratetradecanoyl, n-C14:0) + H2O => H+ + 1,2-ditetradecanoyl-sn-glycerol 3-phosphate + Phosphatidylglycerol (ditetradecanoyl, n-C14:0)  (periplasm)

76. Phosphatidate phosphatase (periplasmic, n-C14:0)
   H2O + 1,2-ditetradecanoyl-sn-glycerol 3-phosphate => 1,2-Diacyl-sn-glycerol (ditetradecanoyl, n-C14:0) + Phosphate  (periplasm)

77. Phospholipase A2 (phosphatidate, n-C14:0) (periplasm), EC 3.1.1.4
   H2O + 1,2-ditetradecanoyl-sn-glycerol 3-phosphate => 1-tetradecanoyl-sn-glycerol 3-phosphate + H+ + Tetradecanoate (n-C14:0)  (periplasm)

78. Lysophospholipase L1 (2-acylglycerophosphotidate, n-C14:0) (periplasm), EC 3.1.1.5
   1-tetradecanoyl-sn-glycerol 3-phosphate + H2O => Glycerol 3-phosphate + H+ + Tetradecanoate (n-C14:0)  (periplasm)

79. Cardiolipin synthase (periplasmic, n-C14:1)
   2 Phosphatidylglycerol (ditetradec-7-enoyl, n-C14:1) <=> Cardiolipin (tetratetradec-7-enoyl, n-C14:1) + Glycerol  (periplasm)
   Genes: WP_045548524.1 or WP_045549367.1

80. Cardiolipin hydrolase (periplasm, n-C14:1)
   Cardiolipin (tetratetradec-7-enoyl, n-C14:1) + H2O => H+ + 1,2-ditetradec-7-enoyl-sn-glycerol 3-phosphate + Phosphatidylglycerol (ditetradec-7-enoyl, n-C14:1)  (periplasm)

81. Phosphatidate phosphatase (periplasmic, n-C14:1)
   H2O + 1,2-ditetradec-7-enoyl-sn-glycerol 3-phosphate => 1,2-Diacyl-sn-glycerol (ditetradec-7-enoyl, n-C14:1) + Phosphate  (periplasm)

82. Phospholipase A1 (phosphatidate, n-C14:1) (periplasm), EC 3.1.1.32
   H2O + 1,2-ditetradec-7-enoyl-sn-glycerol 3-phosphate => 2-tetradec-7-enoyl-sn-glycerol 3-phosphate + Tetradecenoate (n-C14:1)  (periplasm)

83. Cardiolipin synthase (periplasmic, n-C16:1)
   2 Phosphatidylglycerol (dihexadec-9-enoyl, n-C16:1) <=> Cardiolipin (tetrahexadec-9-enoyl, n-C16:1) + Glycerol  (periplasm)
   Genes: WP_045548524.1 or WP_045549367.1

84. Cardiolipin hydrolase (periplasm, n-C16:1)
   Cardiolipin (tetrahexadec-9-enoyl, n-C16:1) + H2O => H+ + 1,2-dihexadec-9-enoyl-sn-glycerol 3-phosphate + Phosphatidylglycerol (dihexadec-9-enoyl, n-C16:1)  (periplasm)

85. Phosphatidate phosphatase (periplasmic, n-C16:1)
   H2O + 1,2-dihexadec-9-enoyl-sn-glycerol 3-phosphate => 1,2-Diacyl-sn-glycerol (dihexadec-9-enoyl, n-C16:1) + Phosphate  (periplasm)

86. Phospholipase A1 (phosphatidate, n-C16:1) (periplasm)
   H2O + 1,2-dihexadec-9-enoyl-sn-glycerol 3-phosphate => 2-hexadec-9-enoyl-sn-glycerol 3-phosphate + Hexadecenoate (n-C16:1)  (periplasm)

87. Cardiolipin synthase (periplasmic, n-C18:0)
   2 Phosphatidylglycerol (dioctadecanoyl, n-C18:0) <=> Cardiolipin (tetraoctadecanoyl, n-C18:0) + Glycerol  (periplasm)
   Genes: WP_045548524.1 or WP_045549367.1

88. Cardiolipin hydrolase (periplasm, n-C18:0)
   Cardiolipin (tetraoctadecanoyl, n-C18:0) + H2O => H+ + 1,2-dioctadecanoyl-sn-glycerol 3-phosphate + Phosphatidylglycerol (dioctadecanoyl, n-C18:0)  (periplasm)

89. Phosphatidate phosphatase (periplasmic, n-C18:0)
   H2O + 1,2-dioctadecanoyl-sn-glycerol 3-phosphate => 1,2-Diacyl-sn-glycerol (dioctadecanoyl, n-C18:0) + Phosphate  (periplasm)

90. Cardiolipin synthase (periplasmic, n-C18:1)
   2 Phosphatidylglycerol (dioctadec-11-enoyl, n-C18:1) <=> Cardiolipin (tetraoctadec-11-enoyl, n-C18:1) + Glycerol  (periplasm)
   Genes: WP_045548524.1 or WP_045549367.1

91. Cardiolipin hydrolase (periplasm, n-C18:1)
   Cardiolipin (tetraoctadec-11-enoyl, n-C18:1) + H2O => H+ + 1,2-dioctadec-11-enoyl-sn-glycerol 3-phosphate + Phosphatidylglycerol (dioctadec-11-enoyl, n-C18:1)  (periplasm)

92. Phosphatidate phosphatase (periplasmic, n-C18:1)
   H2O + 1,2-dioctadec-11-enoyl-sn-glycerol 3-phosphate => 1,2-Diacyl-sn-glycerol (dioctadec-11-enoyl, n-C18:1) + Phosphate  (periplasm)

93. Phospholipase A2 (phosphatidate, n-C18:1) (periplasm)
   H2O + 1,2-dioctadec-11-enoyl-sn-glycerol 3-phosphate => 1-octadec-11-enoyl-sn-glycerol 3-phosphate + H+ + Octadecenoate (n-C18:1)  (periplasm)

94. Lysophospholipase L1 (2-acylglycerophosphotidate, n-C18:1) (periplasm)
   1-octadec-11-enoyl-sn-glycerol 3-phosphate + H2O => Glycerol 3-phosphate + H+ + Octadecenoate (n-C18:1)  (periplasm)

95. Phospholipase A1 (phosphatidylethanolamine, n-C12:0) (periplasm)
   H2O + Phosphatidylethanolamine (didodecanoyl, n-C12:0) => 2-Acyl-sn-glycero-3-phosphoethanolamine (n-C12:0) + Dodecanoate (n-C12:0) + H+  (periplasm)

96. Phospholipase A1 (phosphatidylethanolamine, n-C14:0) (periplasm)
   H2O + Phosphatidylethanolamine (ditetradecanoyl, n-C14:0) => 2-Acyl-sn-glycero-3-phosphoethanolamine (n-C14:0) + H+ + Tetradecanoate (n-C14:0)  (periplasm)

97. Phospholipase A1 (phosphatidylethanolamine, n-C14:1) (periplasm)
   H2O + Phosphatidylethanolamine (ditetradec-7-enoyl, n-C14:1) => 2-Acyl-sn-glycero-3-phosphoethanolamine (n-C14:1) + H+ + Tetradecenoate (n-C14:1)  (periplasm)

98. Phospholipase A1 (phosphatidylethanolamine, n-C16:0) (periplasm), EC 3.1.1.32
   H2O + Phosphatidylethanolamine (dihexadecanoyl, n-C16:0) => 2-Acyl-sn-glycero-3-phosphoethanolamine (n-C16:0) + H+ + Hexadecanoate (n-C16:0)  (periplasm)

99. Phospholipase A1 (phosphatidylethanolamine, n-C16:1) (periplasm)
   H2O + Phosphatidylethanolamine (dihexadec-9enoyl, n-C16:1) => 2-Acyl-sn-glycero-3-phosphoethanolamine (n-C16:1) + H+ + Hexadecenoate (n-C16:1)  (periplasm)

100. Phospholipase A1 (phosphatidylethanolamine, n-C18:0) (periplasm), EC 3.1.1.32
   H2O + Phosphatidylethanolamine (dioctadecanoyl, n-C18:0) => 2-Acyl-sn-glycero-3-phosphoethanolamine (n-C18:0) + H+ + Octadecanoate (n-C18:0)  (periplasm)

101. Phospholipase A1 (phosphatidylethanolamine, n-C18:1) (periplasm)
   H2O + Phosphatidylethanolamine (dioctadec-11-enoyl, n-C18:1) => 2-Acyl-sn-glycero-3-phosphoethanolamine (n-C18:1) + H+ + Octadecenoate (n-C18:1)  (periplasm)

Subsystem: Glycerophospholipid metabolism